Pathway: Two-component system - Cutibacterium modestum
KEGG pathway prl02020
Organism: Cutibacterium modestum (Prokaryotes > Bacteria > Actinomycetota > Cutibacterium)
Projected from a reference pathway through KEGG orthologs, so not all of it need apply to this organism.
Class: Environmental Information Processing > Signal transduction

Two-component signal transduction systems enable bacteria to sense, respond, and adapt to changes in their environment or in their intracellular state. Each two-component system consists of a sensor protein-histidine kinase (HK) and a response regulator (RR). In the prototypical two-component pathway, the sensor HK phosphorylates its own conserved His residue in response to a signal(s) in the environment. Subsequently, the phosphoryl group of HK is transferred onto a specific Asp residue on the RR. The activated RR can then effect changes in cellular physiology, often by regulating gene expression. Two-component pathways thus often enable cells to sense and respond to stimuli by inducing changes in transcription.

Interactions and regulation (reference wiring, genes placed by orthology):
- Orthophosphate is linked to BCB70_04690 [senX3] (relation type not given).
- BCB70_04690 [senX3] activates BCB70_04695 [regX3] by phosphorylation.
- BCB70_04695 [regX3] induces expression of BCB70_04790 [pstS] and BCB70_04690 [senX3].
- BCB70_06025 [kdpE] induces expression of BCB70_06045 [kdpA], BCB70_06040 [kdpB] and BCB70_06035 [kdpC].
- BCB70_07880 [mprB] activates BCB70_07885 [mprA] by phosphorylation.
- BCB70_07885 [mprA] induces expression of BCB70_06810 [pepD].
- BCB70_03235 [mtrB] activates BCB70_03240 [mtrA] by phosphorylation.
- BCB70_03240 [mtrA] induces expression of BCB70_06595 [dnaA].

Genes:
- BCB70_04690: two-component sensor histidine kinase [K07768; EC 2.7.13.3]
- BCB70_04695: DNA-binding response regulator [K07776]
- BCB70_04790: phosphate ABC transporter substrate-binding protein PstS [K02040]
- BCB70_06025: DNA-binding response regulator [K07667]
- BCB70_06045: potassium-transporting ATPase subunit A [K01546]
- BCB70_06040: potassium-transporting ATPase subunit B [K01547; EC 7.2.2.6]
- BCB70_06035: potassium-transporting ATPase subunit C [K01548]
- BCB70_10615: cytochrome oxidase assembly protein [K02259; EC 1.17.99.9]
- BCB70_11900: hypothetical protein [K02259; EC 1.17.99.9]
- BCB70_07880: two-component sensor histidine kinase [K07653; EC 2.7.13.3]
- BCB70_07885: DNA-binding response regulator [K07669]
- BCB70_06810: trypsin [K08372; EC 3.4.21.-]
- BCB70_03235: two-component sensor histidine kinase [K07654; EC 2.7.13.3]
- BCB70_03240: DNA-binding response regulator [K07670]
- BCB70_06595: chromosomal replication initiation protein [K02313]
- BCB70_08820: malyl-CoA thiolesterase [K01644; EC 4.1.3.34]
- BCB70_00915: malate dehydrogenase [K00027; EC 1.1.1.38]
- BCB70_03890: nitrate reductase subunit beta [K00371; EC 1.7.5.1, 1.7.99.-]
- BCB70_03900: respiratory nitrate reductase subunit gamma [K00374; EC 1.7.5.1, 1.7.99.-]
- BCB70_03895: nitrate reductase molybdenum cofactor assembly chaperone [K00373]
- BCB70_04415: DNA-binding response regulator [K07693]
- BCB70_05175: hypothetical protein [K02651]
- BCB70_06435: hypothetical protein [K02651]
- BCB70_05225: Flp pilus assembly protein CpaB [K02279]
- BCB70_05220: response regulator receiver protein [K02282]
- BCB70_05205: type II/IV secretion system protein [K02283; EC 7.4.2.8]
- BCB70_05445: pilus assembly protein CpaF [K02283; EC 7.4.2.8]
- BCB70_06450: secretion protein [K02283; EC 7.4.2.8]
- BCB70_12315: type II/IV secretion system protein [K02283; EC 7.4.2.8]
- BCB70_05195: type II secretion protein F [K12510]
- BCB70_05440: pilus assembly protein TadB [K12510]
- BCB70_06445: hypothetical protein [K12510]
- BCB70_12320: type II secretion protein F [K12510]
- BCB70_05190: type II secretion protein F [K12511]
- BCB70_05430: type II secretion protein F [K12511]
- BCB70_06440: hypothetical protein [K12511]
- BCB70_11995: glutamine synthetase [K01915; EC 6.3.1.2]
- BCB70_12020: type I glutamate--ammonia ligase [K01915; EC 6.3.1.2]
- BCB70_05490: transcriptional regulator [K10914]
- BCB70_05720: cytochrome BD ubiquinol oxidase subunit I [K00425; EC 7.1.1.7]
- BCB70_05725: cytochrome d ubiquinol oxidase subunit II [K00426; EC 7.1.1.7]
- BCB70_07895: protein tyrosine phosphatase [K25307; EC 3.1.3.48]
- BCB70_05880: UDP-N-acetylglucosamine 2-epimerase [K01791; EC 5.1.3.14]
